Pathway: DNA replication - Advenella kashmirensis
KEGG pathway aka03030
Organism: Advenella kashmirensis (Prokaryotes > Bacteria > Betaproteobacteria > Advenella)
Derived from the reference map by orthology, which does not show that the pathway is active here.
Class: Genetic Information Processing > Replication and repair

A complex network of interacting proteins and enzymes is required for DNA replication. Generally, DNA replication follows a multistep enzymatic pathway. At the DNA replication fork, a DNA helicase (DnaB or MCM complex) precedes the DNA synthetic machinery and unwinds the duplex parental DNA in cooperation with the SSB or RPA. On the leading strand, replication occurs continuously in a 5 to 3 direction, whereas on the lagging strand, DNA replication occurs discontinuously by synthesis and joining of short Okazaki fragments. In prokaryotes, the leading strand replication apparatus consists of a DNA polymerase (pol III core), a sliding clamp (beta), and a clamp loader (gamma delta complex). The DNA primase (DnaG) is needed to form RNA primers. Normally, during replication of the lagging-strand DNA template, an RNA primer is removed either by an RNase H or by the 5 to 3 exonuclease activity of DNA pol I, and the DNA ligase joins the Okazaki fragments. In eukaryotes, three DNA polymerases (alpha, delta, and epsilon) have been identified. DNA primase forms a permanent complex with DNA polymerase alpha. PCNA and RFC function as a clamp and a clamp loader. FEN 1 and RNase H1 remove the RNA from the Okazaki fragments and DNA ligase I joins the DNA.

## Genes
  TKWG_06765: DNA polymerase III subunit epsilon [K02342; EC 2.7.7.7]
  TKWG_09465: DNA polymerase III, subunit epsilon [K02342; EC 2.7.7.7]
  dnaE (TKWG_15450): DNA polymerase III subunit alpha [K02337; EC 2.7.7.7]
  TKWG_08420: DNA polymerase III subunits gamma and tau [K02343; EC 2.7.7.7]
  TKWG_11750: DNA polymerase III subunit delta' [K02341; EC 2.7.7.7]
  holA (TKWG_15820): DNA polymerase III subunit delta [K02340; EC 2.7.7.7]
  TKWG_09970: hypothetical protein [K02339; EC 2.7.7.7]
  TKWG_00010: DNA polymerase III subunit beta [K02338; EC 2.7.7.7]
  TKWG_15665: replicative DNA helicase [K02314; EC 5.6.2.3]
  TKWG_22440: single-stranded DNA-binding protein [K03111]
  TKWG_25609: single-strand binding protein [K03111]
  TKWG_23860: single-strand binding protein [K03111]
  rnhA (TKWG_06735): ribonuclease H [K03469; EC 3.1.26.4]
  rnhB (TKWG_11665): ribonuclease HII [K03470; EC 3.1.26.4]
  TKWG_15785: DNA polymerase I [K02335; EC 2.7.7.7]
  TKWG_09590: DNA ligase [K01972; EC 6.5.1.2]
